Flagellar assembly - Luteibacter aegosomaticola
KEGG pathway laes02040
Organism: Luteibacter aegosomaticola (Prokaryotes > Bacteria > other Gammaproteobacteria > Luteibacter)
Genes are placed on KEGG's reference pathway by orthology. The organism may not use every step.
Class: Cellular Processes > Cell motility

Genes:
- fliE (L2Y96_16650): flagellar hook-basal body complex protein FliE [K02408]
- fliF (L2Y96_16645): flagellar M-ring protein FliF [K02409]
- fliG (L2Y96_16640): flagellar motor switch protein FliG [K02410]
- L2Y96_16635: flagellar assembly protein FliH [K02411]
- fliI (L2Y96_16630): flagellar protein export ATPase FliI [K02412; EC 7.4.2.8]
- fliJ (L2Y96_16625): flagellar export protein FliJ [K02413]
- L2Y96_16615: flagellar basal body-associated FliL family protein [K02415]
- fliM (L2Y96_16610): flagellar motor switch protein FliM [K02416]
- fliN (L2Y96_16605): flagellar motor switch protein FliN [K02417]
- L2Y96_16600: flagellar biosynthetic protein FliO [K02418]
- fliP (L2Y96_16595): flagellar type III secretion system pore protein FliP [K02419]
- fliQ (L2Y96_16590): flagellar biosynthesis protein FliQ [K02420]
- fliR (L2Y96_16585): flagellar biosynthetic protein FliR [K02421]
- flhA (L2Y96_16575): flagellar biosynthesis protein FlhA [K02400]
- flhB (L2Y96_16580): flagellar biosynthesis protein FlhB [K02401]
- flgA (L2Y96_16750): flagellar basal body P-ring formation protein FlgA [K02386]
- flgB (L2Y96_16735): flagellar basal body rod protein FlgB [K02387]
- flgC (L2Y96_16730): flagellar basal body rod protein FlgC [K02388]
- L2Y96_16725: flagellar hook capping protein [K02389]
- flgE (L2Y96_16720): flagellar hook protein FlgE [K02390]
- flgF (L2Y96_16715): flagellar basal-body rod protein FlgF [K02391]
- flgG (L2Y96_16710): flagellar basal-body rod protein FlgG [K02392]
- flgH (L2Y96_16705): flagellar basal body L-ring protein FlgH [K02393]
- L2Y96_16700: flagellar basal body P-ring protein FlgI [K02394]
- flgJ (L2Y96_16695): flagellar assembly peptidoglycan hydrolase FlgJ [K02395]
- flgK (L2Y96_16690): flagellar hook-associated protein FlgK [K02396]
- flgL (L2Y96_16685): flagellar hook-associated protein FlgL [K02397]
- L2Y96_16680: flagellin [K02406]
- fliD (L2Y96_16675): flagellar filament capping protein FliD [K02407]
- fliS (L2Y96_16670): flagellar export chaperone FliS [K02422]
- L2Y96_16540: flagellar motor protein [K02556]
- motA (L2Y96_17435): flagellar motor stator protein MotA [K02556]
- motD (L2Y96_16535): flagellar motor protein MotD [K02557]
- flgM (L2Y96_16755): flagellar biosynthesis anti-sigma factor FlgM [K02398]
- L2Y96_16760: flagellar protein FlgN [K02399]
- rpoD (L2Y96_01245): RNA polymerase sigma factor RpoD [K03086]
- L2Y96_16655: sigma-54 dependent transcriptional regulator [K10941]
- L2Y96_05100: RNA polymerase factor sigma-54 [K03092]
- L2Y96_16560: RNA polymerase sigma factor FliA [K02405]
